CDP-diacylglycerol biosynthesis in Crocodylus porosus

Class: Phospholipid metabolism. Proteins placed by automatic annotation (unreviewed entries).

Sub-pathway: CDP-diacylglycerol from sn-glycerol 3-phosphate
Step 3 of 3: phosphatidate cytidylyltransferase (EC 2.7.7.41). Genes: TAMM41 (A0A7M4FQN1)
  a 1,2-diacyl-sn-glycero-3-phosphate + CTP + H(+) = a CDP-1,2-diacyl-sn-glycerol + diphosphate [RHEA:16229]
Step 3 of 3: phosphatidate cytidylyltransferase (EC 2.7.7.41). Genes: CDS1 (A0A7M4F9X1)
  a 1,2-diacyl-sn-glycero-3-phosphate + CTP + H(+) = a CDP-1,2-diacyl-sn-glycerol + diphosphate [RHEA:16229]
  1-hexadecanoyl-2-(5Z,8Z,11Z,14Z-eicosatetraenoyl)-sn-glycero-3-phosphate + CTP + H(+) = 1-hexadecanoyl-2-(5Z,8Z,11Z,14Z-eicosatetraenoyl)-sn-glycero-3-cytidine-5'-diphosphate + diphosphate [RHEA:45652]
  1,2-di-(9Z,12Z-octadecadienoyl)-sn-glycero-3-phosphate + CTP + H(+) = 1,2-di-(9Z,12Z-octadecadienoyl)-sn-glycero-3-cytidine-5'-diphosphate + diphosphate [RHEA:45672]
  1-octadecanoyl-2-(5Z,8Z,11Z,14Z-eicosatetraenoyl)-sn-glycero-3-phosphate + CTP + H(+) = 1-octadecanoyl-2-(5Z,8Z,11Z,14Z-eicosatetraenoyl)-sn-glycero-3-cytidine-5'-diphosphate + diphosphate [RHEA:45648]
  1-octadecanoyl-2-(9Z-octadecenoyl)-sn-glycero-3-phosphate + CTP + H(+) = 1-octadecanoyl-2-(9Z-octadecenoyl)-sn-glycero-3-cytidine-5'-diphosphate + diphosphate [RHEA:45664]
  1,2-di-(5Z,8Z,11Z,14Z)-eicosatetraenoyl-sn-glycero-3-phosphate + CTP + H(+) = 1,2-di-(5Z,8Z,11Z,14Z-eicosatetraenoyl)-sn-glycero-3-cytidine-5'-diphosphate + diphosphate [RHEA:45656]
  1-octadecanoyl-2-(4Z,7Z,10Z,13Z,16Z,19Z-docosahexaenoyl)-sn-glycero-3-phosphate + CTP + H(+) = 1-octadecanoyl-2-(4Z,7Z,10Z,13Z,16Z,19Z-docosahexaenoyl)-sn-glycero-3-cytidine-5'-diphosphate + diphosphate [RHEA:45668]
  1-octadecanoyl-2-(9Z,12Z-octadecadienoyl)-sn-glycero-3-phosphate + CTP + H(+) = 1-octadecanoyl-2-(9Z,12Z-octadecadienoyl)-sn-glycero-3-cytidine-5'-diphosphate + diphosphate [RHEA:45660]
  1,2-di-(9Z-octadecenoyl)-sn-glycero-3-phosphate + CTP + H(+) = 1,2-di-(9Z-octadecenoyl)-sn-glycero-3-cytidine-5'-diphosphate + diphosphate [RHEA:45676]
Step 3 of 3: phosphatidate cytidylyltransferase (EC 2.7.7.41). Genes: CDS2 (A0A7M4FE24)
  a 1,2-diacyl-sn-glycero-3-phosphate + CTP + H(+) = a CDP-1,2-diacyl-sn-glycerol + diphosphate [RHEA:16229]
  1,2-di-(9Z-octadecenoyl)-sn-glycero-3-phosphate + CTP + H(+) = 1,2-di-(9Z-octadecenoyl)-sn-glycero-3-cytidine-5'-diphosphate + diphosphate [RHEA:45676]
  1-octadecanoyl-2-(9Z,12Z-octadecadienoyl)-sn-glycero-3-phosphate + CTP + H(+) = 1-octadecanoyl-2-(9Z,12Z-octadecadienoyl)-sn-glycero-3-cytidine-5'-diphosphate + diphosphate [RHEA:45660]
  1-octadecanoyl-2-(4Z,7Z,10Z,13Z,16Z,19Z-docosahexaenoyl)-sn-glycero-3-phosphate + CTP + H(+) = 1-octadecanoyl-2-(4Z,7Z,10Z,13Z,16Z,19Z-docosahexaenoyl)-sn-glycero-3-cytidine-5'-diphosphate + diphosphate [RHEA:45668]
  1,2-di-(9Z,12Z-octadecadienoyl)-sn-glycero-3-phosphate + CTP + H(+) = 1,2-di-(9Z,12Z-octadecadienoyl)-sn-glycero-3-cytidine-5'-diphosphate + diphosphate [RHEA:45672]
  1-octadecanoyl-2-(5Z,8Z,11Z,14Z-eicosatetraenoyl)-sn-glycero-3-phosphate + CTP + H(+) = 1-octadecanoyl-2-(5Z,8Z,11Z,14Z-eicosatetraenoyl)-sn-glycero-3-cytidine-5'-diphosphate + diphosphate [RHEA:45648]
  1-hexadecanoyl-2-(5Z,8Z,11Z,14Z-eicosatetraenoyl)-sn-glycero-3-phosphate + CTP + H(+) = 1-hexadecanoyl-2-(5Z,8Z,11Z,14Z-eicosatetraenoyl)-sn-glycero-3-cytidine-5'-diphosphate + diphosphate [RHEA:45652]
  1,2-di-(5Z,8Z,11Z,14Z)-eicosatetraenoyl-sn-glycero-3-phosphate + CTP + H(+) = 1,2-di-(5Z,8Z,11Z,14Z-eicosatetraenoyl)-sn-glycero-3-cytidine-5'-diphosphate + diphosphate [RHEA:45656]
  1-octadecanoyl-2-(9Z-octadecenoyl)-sn-glycero-3-phosphate + CTP + H(+) = 1-octadecanoyl-2-(9Z-octadecenoyl)-sn-glycero-3-cytidine-5'-diphosphate + diphosphate [RHEA:45664]
